Guanine degradation in Aliiroseovarius sediminilitoris

Class: Purine metabolism. Proteins placed by automatic annotation (unreviewed entries).

Sub-pathway: xanthine from guanine
Step 1 of 1: guanine deaminase (EC 3.5.4.3). Genes: SAMN05444851_0714 (A0A1I0NCE1), SAMN05444851_3156 (A0A1I0R674)
  guanine + H2O + H(+) = xanthine + NH4(+) [RHEA:14665]
